Methionine biosynthesis in Nostoc PCC 7120 FACHB-418

Genome GCF_000009705.1 (Cyanobacteriota); 4 of 10 orthologous groups present.

- ThrA, Homoserine dehydrogenase (COG0460; EC 1.1.1.3): PCC7120DELTA_RS22330 (WP_010998259.1, 429 aa)
- MetH1, Methionine synthase I (cobalamin-dependent), methyltransferase domain (COG0646; EC 2.1.1.13): PCC7120DELTA_RS03490 (WP_010994484.1, 1178 aa)
- MetH2, Methionine synthase I, cobalamin-binding domain (COG1410; EC 2.1.1.13): PCC7120DELTA_RS03490 (WP_010994484.1, 1178 aa)
- MetK, S-adenosylmethionine synthetase (COG0192; EC 2.5.1.6): PCC7120DELTA_RS17990 (WP_010997395.1, 394 aa), PCC7120DELTA_RS22345 (WP_010998263.1, 420 aa)
Not found in this genome: MetA (COG1897), MetC (COG0626), MET2 (COG2021), MET17 (COG2873), MetE (COG0620), MetK2 (COG1812)
